Ligand: Pag.A13G000071.1.v3.1
Organism: Populus alba x Populus glandulosa

Receptors in cell-cell communication lists:
1. Pag.A01G004503.1.v3.1: listed by PlantPhoneDB; from orthologs
2. Pag.A01G004503.3.v3.1: listed by PlantPhoneDB; from orthologs
3. Pag.A05G000556.1.v3.1: listed by PlantPhoneDB; from orthologs
4. Pag.A05G001455.1.v3.1: listed by PlantPhoneDB; from orthologs
5. Pag.A09G001158.1.v3.1: listed by PlantPhoneDB; from orthologs
6. Pag.A17G000030.1.v3.1: listed by PlantPhoneDB; from orthologs
7. Pag.B01G002485.4.v3.1: listed by PlantPhoneDB; from orthologs
8. Pag.B01G002485.5.v3.1: listed by PlantPhoneDB; from orthologs
9. Pag.B01G004278.1.v3.1: listed by PlantPhoneDB; from orthologs
10. Pag.B01G004717.3.v3.1: listed by PlantPhoneDB; from orthologs
11. Pag.B01G004717.4.v3.1: listed by PlantPhoneDB; from orthologs
12. Pag.B04G000805.1.v3.1: listed by PlantPhoneDB; from orthologs
13. Pag.B05G000556.1.v3.1: listed by PlantPhoneDB; from orthologs
14. Pag.B05G001461.1.v3.1: listed by PlantPhoneDB; from orthologs
15. Pag.B09G001217.1.v3.1: listed by PlantPhoneDB; from orthologs
16. Pag.B13G000457.1.v3.1: listed by PlantPhoneDB; from orthologs
17. Pag.B16G000061.1.v3.1: listed by PlantPhoneDB; from orthologs